Organism: Raphanus sativus
Source: PlantRegMap
Method: promoter motif matches that lie in conserved elements or pass the FunTFBS conservation filter

Targets with a functional binding site (FunTFBS) (295):
Rsa1.0_01505.1_g00010.1, Rsa1.0_00041.1_g00008.1, Rsa1.0_00042.1_g00032.1, Rsa1.0_00576.1_g00017.1, Rsa1.0_02413.1_g00004.1, Rsa1.0_00087.1_g00063.1, Rsa1.0_05346.1_g00002.1, Rsa1.0_00087.1_g00062.1, Rsa1.0_00994.1_g00002.1, Rsa1.0_03381.1_g00004.1, Rsa1.0_01803.1_g00014.1, Rsa1.0_02130.1_g00008.1, Rsa1.0_00211.1_g00007.1, Rsa1.0_00380.1_g00024.1, Rsa1.0_00320.1_g00018.1, Rsa1.0_06013.1_g00002.1, Rsa1.0_00644.1_g00006.1, Rsa1.0_00207.1_g00024.1, Rsa1.0_01078.1_g00010.1, Rsa1.0_02508.1_g00003.1, Rsa1.0_06524.1_g00002.1, Rsa1.0_02673.1_g00007.1, Rsa1.0_03474.1_g00001.1, Rsa1.0_00168.1_g00011.1, Rsa1.0_00093.1_g00034.1,
Rsa1.0_01930.1_g00002.1, Rsa1.0_01803.1_g00010.1, Rsa1.0_00025.1_g00048.1, Rsa1.0_00010.1_g00010.1, Rsa1.0_00171.1_g00021.1, Rsa1.0_00113.1_g00015.1, Rsa1.0_00064.1_g00002.1, Rsa1.0_05749.1_g00003.1, Rsa1.0_04651.1_g00002.1, Rsa1.0_00636.1_g00010.1, Rsa1.0_00299.1_g00008.1, Rsa1.0_01964.1_g00006.1, Rsa1.0_04995.1_g00001.1, Rsa1.0_00748.1_g00009.1, Rsa1.0_00013.1_g00041.1, Rsa1.0_01603.1_g00002.1, Rsa1.0_00248.1_g00017.1, Rsa1.0_00576.1_g00016.1, Rsa1.0_00289.1_g00003.1, Rsa1.0_00280.1_g00005.1, Rsa1.0_06940.1_g00002.1, Rsa1.0_02853.1_g00005.1, Rsa1.0_00419.1_g00010.1, Rsa1.0_00822.1_g00009.1, Rsa1.0_03022.1_g00002.1,
Rsa1.0_00004.1_g00018.1, Rsa1.0_00257.1_g00003.1, Rsa1.0_01975.1_g00012.1, Rsa1.0_00251.1_g00017.1, Rsa1.0_06978.1_g00001.1, Rsa1.0_00361.1_g00011.1, Rsa1.0_00231.1_g00004.1, Rsa1.0_00131.1_g00066.1, Rsa1.0_01926.1_g00004.1, Rsa1.0_04816.1_g00003.1, Rsa1.0_00215.1_g00003.1, Rsa1.0_01078.1_g00011.1, Rsa1.0_00746.1_g00008.1, Rsa1.0_01553.1_g00001.1, Rsa1.0_00139.1_g00017.1, Rsa1.0_01805.1_g00004.1, Rsa1.0_00075.1_g00001.1, Rsa1.0_01019.1_g00004.1, Rsa1.0_02165.1_g00010.1, Rsa1.0_02222.1_g00006.1, Rsa1.0_00833.1_g00009.1, Rsa1.0_00087.1_g00005.1, Rsa1.0_00101.1_g00024.1, Rsa1.0_01603.1_g00001.1, Rsa1.0_01696.1_g00005.1,
Rsa1.0_01222.1_g00010.1, Rsa1.0_00928.1_g00008.1, Rsa1.0_05319.1_g00001.1, Rsa1.0_00184.1_g00021.1, Rsa1.0_00269.1_g00015.1, Rsa1.0_04593.1_g00001.1, Rsa1.0_03413.1_g00002.1, Rsa1.0_01553.1_g00012.1, Rsa1.0_01052.1_g00005.1, Rsa1.0_00453.1_g00011.1, Rsa1.0_00201.1_g00019.1, Rsa1.0_00092.1_g00084.1, Rsa1.0_00019.1_g00053.1, Rsa1.0_03633.1_g00004.1, Rsa1.0_02478.1_g00001.1, Rsa1.0_02185.1_g00009.1, Rsa1.0_02106.1_g00001.1, Rsa1.0_00916.1_g00005.1, Rsa1.0_05321.1_g00002.1, Rsa1.0_00021.1_g00003.1, Rsa1.0_03719.1_g00002.1, Rsa1.0_00244.1_g00015.1, Rsa1.0_03562.1_g00003.1, Rsa1.0_00015.1_g00022.1, Rsa1.0_01529.1_g00003.1,
Rsa1.0_02721.1_g00001.1, Rsa1.0_02888.1_g00006.1, Rsa1.0_03010.1_g00005.1, Rsa1.0_00326.1_g00006.1, Rsa1.0_01185.1_g00004.1, Rsa1.0_00322.1_g00001.1, Rsa1.0_03842.1_g00003.1, Rsa1.0_00300.1_g00017.1, Rsa1.0_00344.1_g00018.1, Rsa1.0_00042.1_g00033.1, Rsa1.0_01027.1_g00009.1, Rsa1.0_00101.1_g00048.1, Rsa1.0_00093.1_g00002.1, Rsa1.0_00419.1_g00009.1, Rsa1.0_02281.1_g00012.1, Rsa1.0_00822.1_g00008.1, Rsa1.0_00322.1_g00005.1, Rsa1.0_00545.1_g00014.1, Rsa1.0_01204.1_g00002.1, Rsa1.0_02358.1_g00004.1, Rsa1.0_02298.1_g00005.1, Rsa1.0_04156.1_g00003.1, Rsa1.0_00722.1_g00010.1, Rsa1.0_00135.1_g00028.1, Rsa1.0_00020.1_g00048.1,
Rsa1.0_00201.1_g00045.1, Rsa1.0_00250.1_g00017.1, Rsa1.0_00301.1_g00017.1, Rsa1.0_00212.1_g00012.1, Rsa1.0_00027.1_g00029.1, Rsa1.0_03028.1_g00002.1, Rsa1.0_06566.1_g00002.1, Rsa1.0_00084.1_g00013.1, Rsa1.0_00159.1_g00016.1, Rsa1.0_00518.1_g00005.1, Rsa1.0_03912.1_g00001.1, Rsa1.0_01144.1_g00005.1, Rsa1.0_00039.1_g00055.1, Rsa1.0_01235.1_g00005.1, Rsa1.0_00942.1_g00007.1, Rsa1.0_02196.1_g00003.1, Rsa1.0_00416.1_g00016.1, Rsa1.0_01185.1_g00003.1, Rsa1.0_00016.1_g00097.1, Rsa1.0_00734.1_g00011.1, Rsa1.0_02529.1_g00006.1, Rsa1.0_06102.1_g00001.1, Rsa1.0_05208.1_g00002.1, Rsa1.0_00028.1_g00026.1, Rsa1.0_02431.1_g00001.1,
Rsa1.0_00261.1_g00008.1, Rsa1.0_00403.1_g00008.1, Rsa1.0_00127.1_g00016.1, Rsa1.0_02319.1_g00005.1, Rsa1.0_00416.1_g00011.1, Rsa1.0_02584.1_g00002.1, Rsa1.0_01750.1_g00006.1, Rsa1.0_00243.1_g00003.1, Rsa1.0_02432.1_g00005.1, Rsa1.0_00251.1_g00042.1, Rsa1.0_00990.1_g00004.1, Rsa1.0_01171.1_g00002.1, Rsa1.0_00047.1_g00037.1, Rsa1.0_02392.1_g00005.1, Rsa1.0_00196.1_g00003.1, Rsa1.0_02520.1_g00002.1, Rsa1.0_00426.1_g00015.1, Rsa1.0_03296.1_g00004.1, Rsa1.0_00059.1_g00024.1, Rsa1.0_00382.1_g00010.1, Rsa1.0_03598.1_g00003.1, Rsa1.0_00542.1_g00017.1, Rsa1.0_00006.1_g00063.1, Rsa1.0_00324.1_g00020.1, Rsa1.0_00224.1_g00014.1,
Rsa1.0_01153.1_g00004.1, Rsa1.0_01569.1_g00006.1, Rsa1.0_01777.1_g00002.1, Rsa1.0_00972.1_g00010.1, Rsa1.0_00661.1_g00008.1, Rsa1.0_01565.1_g00006.1, Rsa1.0_00047.1_g00032.1, Rsa1.0_00977.1_g00013.1, Rsa1.0_05544.1_g00003.1, Rsa1.0_00213.1_g00003.1, Rsa1.0_03249.1_g00008.1, Rsa1.0_00127.1_g00025.1, Rsa1.0_00373.1_g00011.1, Rsa1.0_01454.1_g00008.1, Rsa1.0_06604.1_g00002.1, Rsa1.0_02508.1_g00001.1, Rsa1.0_00581.1_g00003.1, Rsa1.0_04811.1_g00001.1, Rsa1.0_00116.1_g00050.1, Rsa1.0_00117.1_g00008.1, Rsa1.0_01926.1_g00003.1, Rsa1.0_02079.1_g00010.1, Rsa1.0_00671.1_g00014.1, Rsa1.0_02800.1_g00002.1, Rsa1.0_03463.1_g00005.1,
Rsa1.0_06551.1_g00001.1, Rsa1.0_00067.1_g00007.1, Rsa1.0_01466.1_g00008.1, Rsa1.0_01634.1_g00003.1, Rsa1.0_01537.1_g00007.1, Rsa1.0_03433.1_g00003.1, Rsa1.0_02358.1_g00003.1, Rsa1.0_00916.1_g00006.1, Rsa1.0_00562.1_g00004.1, Rsa1.0_00016.1_g00095.1, Rsa1.0_00002.1_g00062.1, Rsa1.0_05867.1_g00003.1, Rsa1.0_02647.1_g00007.1, Rsa1.0_00064.1_g00003.1, Rsa1.0_00185.1_g00021.1, Rsa1.0_00027.1_g00030.1, Rsa1.0_00009.1_g00041.1, Rsa1.0_00383.1_g00001.1, Rsa1.0_02079.1_g00009.1, Rsa1.0_00123.1_g00024.1, Rsa1.0_00245.1_g00016.1, Rsa1.0_02294.1_g00005.1, Rsa1.0_05951.1_g00002.1, Rsa1.0_00009.1_g00042.1, Rsa1.0_03355.1_g00003.1,
Rsa1.0_02244.1_g00003.1, Rsa1.0_00349.1_g00015.1, Rsa1.0_02300.1_g00004.1, Rsa1.0_02797.1_g00002.1, Rsa1.0_06356.1_g00003.1, Rsa1.0_00127.1_g00017.1, Rsa1.0_01945.1_g00009.1, Rsa1.0_00289.1_g00002.1, Rsa1.0_00221.1_g00019.1, Rsa1.0_05747.1_g00001.1, Rsa1.0_01530.1_g00008.1, Rsa1.0_00636.1_g00009.1, Rsa1.0_02492.1_g00004.1, Rsa1.0_00124.1_g00030.1, Rsa1.0_00077.1_g00005.1, Rsa1.0_00248.1_g00018.1, Rsa1.0_01448.1_g00003.1, Rsa1.0_01413.1_g00002.1, Rsa1.0_00047.1_g00033.1, Rsa1.0_00380.1_g00018.1, Rsa1.0_00221.1_g00018.1, Rsa1.0_01136.1_g00010.1, Rsa1.0_06996.1_g00002.1, Rsa1.0_00332.1_g00003.1, Rsa1.0_01236.1_g00008.1,
Rsa1.0_00416.1_g00012.1, Rsa1.0_01836.1_g00007.1, Rsa1.0_00301.1_g00026.1, Rsa1.0_00977.1_g00010.1, Rsa1.0_00038.1_g00038.1, Rsa1.0_00741.1_g00016.1, Rsa1.0_03009.1_g00002.1, Rsa1.0_02226.1_g00001.1, Rsa1.0_00179.1_g00054.1, Rsa1.0_00019.1_g00071.1, Rsa1.0_03433.1_g00004.1, Rsa1.0_01157.1_g00010.1, Rsa1.0_00006.1_g00062.1, Rsa1.0_00491.1_g00002.1, Rsa1.0_01662.1_g00008.1, Rsa1.0_01565.1_g00005.1, Rsa1.0_00212.1_g00024.1, Rsa1.0_00212.1_g00004.1, Rsa1.0_00092.1_g00065.1, Rsa1.0_00007.1_g00008.1, Rsa1.0_01569.1_g00002.1, Rsa1.0_04225.1_g00001.1, Rsa1.0_00861.1_g00006.1, Rsa1.0_00034.1_g00019.1, Rsa1.0_01322.1_g00003.1,
Rsa1.0_03912.1_g00002.1, Rsa1.0_01425.1_g00007.1, Rsa1.0_02379.1_g00005.1, Rsa1.0_02392.1_g00001.1, Rsa1.0_00297.1_g00007.1, Rsa1.0_00837.1_g00011.1, Rsa1.0_01077.1_g00004.1, Rsa1.0_01712.1_g00006.1, Rsa1.0_00226.1_g00015.1, Rsa1.0_05239.1_g00003.1, Rsa1.0_01712.1_g00007.1, Rsa1.0_04816.1_g00002.1, Rsa1.0_00101.1_g00049.1, Rsa1.0_00040.1_g00063.1, Rsa1.0_02193.1_g00002.1, Rsa1.0_00035.1_g00009.1, Rsa1.0_01602.1_g00001.1, Rsa1.0_00654.1_g00007.1, Rsa1.0_00722.1_g00011.1, Rsa1.0_00456.1_g00006.1

Targets with a motif in a conserved element (574):
Rsa1.0_00001.1_g00065.1, Rsa1.0_00006.1_g00053.1, Rsa1.0_00006.1_g00054.1, Rsa1.0_00007.1_g00006.1, Rsa1.0_00008.1_g00063.1, Rsa1.0_00008.1_g00064.1, Rsa1.0_00009.1_g00015.1, Rsa1.0_00009.1_g00016.1, Rsa1.0_00009.1_g00052.1, Rsa1.0_00010.1_g00004.1, Rsa1.0_00010.1_g00005.1, Rsa1.0_00011.1_g00041.1, Rsa1.0_00012.1_g00006.1, Rsa1.0_00012.1_g00007.1, Rsa1.0_00012.1_g00025.1, Rsa1.0_00013.1_g00012.1, Rsa1.0_00014.1_g00008.1, Rsa1.0_00014.1_g00032.1, Rsa1.0_00014.1_g00033.1, Rsa1.0_00015.1_g00049.1, Rsa1.0_00016.1_g00010.1, Rsa1.0_00017.1_g00023.1, Rsa1.0_00017.1_g00090.1, Rsa1.0_00017.1_g00154.1, Rsa1.0_00018.1_g00013.1,
Rsa1.0_00018.1_g00049.1, Rsa1.0_00019.1_g00026.1, Rsa1.0_00020.1_g00039.1, Rsa1.0_00021.1_g00014.1, Rsa1.0_00026.1_g00041.1, Rsa1.0_00026.1_g00056.1, Rsa1.0_00027.1_g00049.1, Rsa1.0_00027.1_g00054.1, Rsa1.0_00029.1_g00036.1, Rsa1.0_00029.1_g00037.1, Rsa1.0_00030.1_g00058.1, Rsa1.0_00032.1_g00021.1, Rsa1.0_00034.1_g00024.1, Rsa1.0_00036.1_g00035.1, Rsa1.0_00037.1_g00021.1, Rsa1.0_00037.1_g00028.1, Rsa1.0_00040.1_g00003.1, Rsa1.0_00040.1_g00019.1, Rsa1.0_00040.1_g00020.1, Rsa1.0_00040.1_g00066.1, Rsa1.0_00040.1_g00067.1, Rsa1.0_00043.1_g00022.1, Rsa1.0_00046.1_g00011.1, Rsa1.0_00046.1_g00014.1, Rsa1.0_00046.1_g00015.1,
Rsa1.0_00046.1_g00030.1, Rsa1.0_00048.1_g00024.1, Rsa1.0_00050.1_g00024.1, Rsa1.0_00051.1_g00009.1, Rsa1.0_00055.1_g00021.1, Rsa1.0_00057.1_g00007.1, Rsa1.0_00058.1_g00025.1, Rsa1.0_00060.1_g00029.1, Rsa1.0_00062.1_g00025.1, Rsa1.0_00064.1_g00026.1, Rsa1.0_00064.1_g00050.1, Rsa1.0_00066.1_g00002.1, Rsa1.0_00066.1_g00004.1, Rsa1.0_00067.1_g00003.1, Rsa1.0_00067.1_g00008.1, Rsa1.0_00067.1_g00009.1, Rsa1.0_00067.1_g00020.1, Rsa1.0_00069.1_g00045.1, Rsa1.0_00071.1_g00050.1, Rsa1.0_00072.1_g00025.1, Rsa1.0_00073.1_g00008.1, Rsa1.0_00073.1_g00011.1, Rsa1.0_00077.1_g00012.1, Rsa1.0_00077.1_g00014.1, Rsa1.0_00077.1_g00015.1,
Rsa1.0_00078.1_g00005.1, Rsa1.0_00078.1_g00006.1, Rsa1.0_00078.1_g00031.1, Rsa1.0_00080.1_g00026.1, Rsa1.0_00082.1_g00006.1, Rsa1.0_00082.1_g00037.1, Rsa1.0_00085.1_g00005.1, Rsa1.0_00087.1_g00025.1, Rsa1.0_00087.1_g00060.1, Rsa1.0_00091.1_g00025.1, Rsa1.0_00092.1_g00070.1, Rsa1.0_00092.1_g00080.1, Rsa1.0_00098.1_g00006.1, Rsa1.0_00098.1_g00012.1, Rsa1.0_00098.1_g00018.1, Rsa1.0_00100.1_g00039.1, Rsa1.0_00101.1_g00043.1, Rsa1.0_00104.1_g00050.1, Rsa1.0_00107.1_g00039.1, Rsa1.0_00108.1_g00049.1, Rsa1.0_00110.1_g00006.1, Rsa1.0_00111.1_g00011.1, Rsa1.0_00111.1_g00031.1, Rsa1.0_00114.1_g00016.1, Rsa1.0_00118.1_g00020.1,
Rsa1.0_00119.1_g00003.1, Rsa1.0_00119.1_g00023.1, Rsa1.0_00122.1_g00002.1, Rsa1.0_00122.1_g00022.1, Rsa1.0_00123.1_g00003.1, Rsa1.0_00124.1_g00036.1, Rsa1.0_00125.1_g00015.1, Rsa1.0_00128.1_g00051.1, Rsa1.0_00131.1_g00016.1, Rsa1.0_00131.1_g00017.1, Rsa1.0_00131.1_g00071.1, Rsa1.0_00131.1_g00072.1, Rsa1.0_00135.1_g00017.1, Rsa1.0_00138.1_g00006.1, Rsa1.0_00139.1_g00009.1, Rsa1.0_00146.1_g00002.1, Rsa1.0_00146.1_g00025.1, Rsa1.0_00146.1_g00027.1, Rsa1.0_00150.1_g00011.1, Rsa1.0_00152.1_g00034.1, Rsa1.0_00168.1_g00012.1, Rsa1.0_00170.1_g00023.1, Rsa1.0_00171.1_g00012.1, Rsa1.0_00173.1_g00020.1, Rsa1.0_00173.1_g00040.1,
Rsa1.0_00178.1_g00021.1, Rsa1.0_00178.1_g00022.1, Rsa1.0_00178.1_g00028.1, Rsa1.0_00179.1_g00011.1, Rsa1.0_00179.1_g00012.1, Rsa1.0_00179.1_g00014.1, Rsa1.0_00179.1_g00016.1, Rsa1.0_00182.1_g00016.1, Rsa1.0_00185.1_g00005.1, Rsa1.0_00190.1_g00017.1, Rsa1.0_00192.1_g00024.1, Rsa1.0_00193.1_g00029.1, Rsa1.0_00195.1_g00026.1, Rsa1.0_00198.1_g00003.1, Rsa1.0_00201.1_g00021.1, Rsa1.0_00202.1_g00014.1, Rsa1.0_00202.1_g00015.1, Rsa1.0_00205.1_g00033.1, Rsa1.0_00211.1_g00029.1, Rsa1.0_00211.1_g00034.1, Rsa1.0_00212.1_g00011.1, Rsa1.0_00213.1_g00006.1, Rsa1.0_00215.1_g00009.1, Rsa1.0_00216.1_g00009.1, Rsa1.0_00216.1_g00010.1,
Rsa1.0_00220.1_g00018.1, Rsa1.0_00220.1_g00019.1, Rsa1.0_00221.1_g00002.1, Rsa1.0_00222.1_g00022.1, Rsa1.0_00223.1_g00004.1, Rsa1.0_00224.1_g00002.1, Rsa1.0_00224.1_g00030.1, Rsa1.0_00237.1_g00012.1, Rsa1.0_00240.1_g00015.1, Rsa1.0_00240.1_g00022.1, Rsa1.0_00244.1_g00003.1, Rsa1.0_00250.1_g00018.1, Rsa1.0_00251.1_g00013.1, Rsa1.0_00252.1_g00009.1, Rsa1.0_00253.1_g00004.1, Rsa1.0_00253.1_g00005.1, Rsa1.0_00253.1_g00006.1, Rsa1.0_00253.1_g00007.1, Rsa1.0_00254.1_g00016.1, Rsa1.0_00263.1_g00005.1, Rsa1.0_00264.1_g00014.1, Rsa1.0_00269.1_g00045.1, Rsa1.0_00270.1_g00003.1, Rsa1.0_00286.1_g00003.1, Rsa1.0_00294.1_g00016.1,
Rsa1.0_00294.1_g00017.1, Rsa1.0_00297.1_g00006.1, Rsa1.0_00303.1_g00003.1, Rsa1.0_00305.1_g00013.1, Rsa1.0_00305.1_g00025.1, Rsa1.0_00306.1_g00010.1, Rsa1.0_00307.1_g00005.1, Rsa1.0_00314.1_g00005.1, Rsa1.0_00318.1_g00001.1, Rsa1.0_00318.1_g00021.1, Rsa1.0_00320.1_g00005.1, Rsa1.0_00323.1_g00023.1, Rsa1.0_00323.1_g00041.1, Rsa1.0_00324.1_g00006.1, Rsa1.0_00326.1_g00008.1, Rsa1.0_00333.1_g00016.1, Rsa1.0_00335.1_g00023.1, Rsa1.0_00337.1_g00004.1, Rsa1.0_00344.1_g00006.1, Rsa1.0_00353.1_g00001.1, Rsa1.0_00354.1_g00011.1, Rsa1.0_00354.1_g00019.1, Rsa1.0_00356.1_g00001.1, Rsa1.0_00360.1_g00004.1, Rsa1.0_00369.1_g00005.1,
Rsa1.0_00370.1_g00007.1, Rsa1.0_00371.1_g00006.1, Rsa1.0_00380.1_g00021.1, Rsa1.0_00380.1_g00022.1, Rsa1.0_00382.1_g00030.1, Rsa1.0_00383.1_g00026.1, Rsa1.0_00383.1_g00036.1, Rsa1.0_00386.1_g00014.1, Rsa1.0_00398.1_g00012.1, Rsa1.0_00401.1_g00023.1, Rsa1.0_00405.1_g00016.1, Rsa1.0_00409.1_g00014.1, Rsa1.0_00409.1_g00015.1, Rsa1.0_00411.1_g00015.1, Rsa1.0_00414.1_g00022.1, Rsa1.0_00422.1_g00020.1, Rsa1.0_00423.1_g00005.1, Rsa1.0_00426.1_g00002.1, Rsa1.0_00427.1_g00013.1, Rsa1.0_00429.1_g00006.1, Rsa1.0_00429.1_g00007.1, Rsa1.0_00436.1_g00001.1, Rsa1.0_00439.1_g00016.1, Rsa1.0_00447.1_g00010.1, Rsa1.0_00449.1_g00012.1,
Rsa1.0_00456.1_g00004.1, Rsa1.0_00465.1_g00007.1, Rsa1.0_00467.1_g00006.1, Rsa1.0_00469.1_g00001.1, Rsa1.0_00470.1_g00010.1, Rsa1.0_00473.1_g00011.1, Rsa1.0_00479.1_g00006.1, Rsa1.0_00480.1_g00008.1, Rsa1.0_00480.1_g00020.1, Rsa1.0_00480.1_g00022.1, Rsa1.0_00483.1_g00009.1, Rsa1.0_00483.1_g00010.1, Rsa1.0_00484.1_g00011.1, Rsa1.0_00489.1_g00010.1, Rsa1.0_00502.1_g00013.1, Rsa1.0_00503.1_g00016.1, Rsa1.0_00516.1_g00017.1, Rsa1.0_00524.1_g00012.1, Rsa1.0_00532.1_g00001.1, Rsa1.0_00539.1_g00010.1, Rsa1.0_00552.1_g00008.1, Rsa1.0_00556.1_g00016.1, Rsa1.0_00564.1_g00009.1, Rsa1.0_00569.1_g00011.1, Rsa1.0_00570.1_g00006.1,
Rsa1.0_00579.1_g00007.1, Rsa1.0_00583.1_g00003.1, Rsa1.0_00583.1_g00016.1, Rsa1.0_00589.1_g00031.1, Rsa1.0_00596.1_g00010.1, Rsa1.0_00604.1_g00003.1, Rsa1.0_00606.1_g00006.1, Rsa1.0_00615.1_g00003.1, Rsa1.0_00621.1_g00002.1, Rsa1.0_00628.1_g00013.1, Rsa1.0_00635.1_g00006.1, Rsa1.0_00635.1_g00009.1, Rsa1.0_00642.1_g00010.1, Rsa1.0_00645.1_g00007.1, Rsa1.0_00645.1_g00008.1, Rsa1.0_00661.1_g00002.1, Rsa1.0_00671.1_g00010.1, Rsa1.0_00676.1_g00003.1, Rsa1.0_00677.1_g00009.1, Rsa1.0_00678.1_g00018.1, Rsa1.0_00681.1_g00007.1, Rsa1.0_00688.1_g00001.1, Rsa1.0_00697.1_g00003.1, Rsa1.0_00699.1_g00002.1, Rsa1.0_00699.1_g00003.1,
Rsa1.0_00701.1_g00005.1, Rsa1.0_00707.1_g00025.1, Rsa1.0_00710.1_g00011.1, Rsa1.0_00711.1_g00002.1, Rsa1.0_00714.1_g00005.1, Rsa1.0_00718.1_g00013.1, Rsa1.0_00728.1_g00008.1, Rsa1.0_00749.1_g00017.1, Rsa1.0_00751.1_g00006.1, Rsa1.0_00755.1_g00004.1, Rsa1.0_00761.1_g00007.1, Rsa1.0_00773.1_g00003.1, Rsa1.0_00773.1_g00004.1, Rsa1.0_00777.1_g00012.1, Rsa1.0_00779.1_g00006.1, Rsa1.0_00790.1_g00006.1, Rsa1.0_00793.1_g00002.1, Rsa1.0_00796.1_g00001.1, Rsa1.0_00801.1_g00003.1, Rsa1.0_00804.1_g00008.1, Rsa1.0_00807.1_g00008.1, Rsa1.0_00812.1_g00007.1, Rsa1.0_00822.1_g00001.1, Rsa1.0_00825.1_g00004.1, Rsa1.0_00825.1_g00005.1,
Rsa1.0_00826.1_g00010.1, Rsa1.0_00842.1_g00010.1, Rsa1.0_00844.1_g00006.1, Rsa1.0_00854.1_g00003.1, Rsa1.0_00868.1_g00003.1, Rsa1.0_00868.1_g00009.1, Rsa1.0_00876.1_g00013.1, Rsa1.0_00878.1_g00020.1, Rsa1.0_00890.1_g00010.1, Rsa1.0_00890.1_g00011.1, Rsa1.0_00893.1_g00010.1, Rsa1.0_00897.1_g00011.1, Rsa1.0_00898.1_g00002.1, Rsa1.0_00907.1_g00004.1, Rsa1.0_00907.1_g00005.1, Rsa1.0_00915.1_g00012.1, Rsa1.0_00930.1_g00005.1, Rsa1.0_00935.1_g00007.1, Rsa1.0_00936.1_g00009.1, Rsa1.0_00944.1_g00007.1, Rsa1.0_00944.1_g00008.1, Rsa1.0_00959.1_g00008.1, Rsa1.0_00961.1_g00009.1, Rsa1.0_00973.1_g00008.1, Rsa1.0_00974.1_g00007.1,
Rsa1.0_00974.1_g00010.1, Rsa1.0_00980.1_g00013.1, Rsa1.0_00998.1_g00008.1, Rsa1.0_01002.1_g00001.1, Rsa1.0_01004.1_g00011.1, Rsa1.0_01007.1_g00004.1, Rsa1.0_01011.1_g00003.1, Rsa1.0_01019.1_g00001.1, Rsa1.0_01022.1_g00007.1, Rsa1.0_01046.1_g00004.1, Rsa1.0_01046.1_g00005.1, Rsa1.0_01048.1_g00008.1, Rsa1.0_01061.1_g00004.1, Rsa1.0_01061.1_g00005.1, Rsa1.0_01081.1_g00027.1, Rsa1.0_01104.1_g00015.1, Rsa1.0_01113.1_g00003.1, Rsa1.0_01129.1_g00005.1, Rsa1.0_01162.1_g00012.1, Rsa1.0_01170.1_g00015.1, Rsa1.0_01186.1_g00008.1, Rsa1.0_01196.1_g00006.1, Rsa1.0_01196.1_g00007.1, Rsa1.0_01199.1_g00005.1, Rsa1.0_01209.1_g00010.1,
Rsa1.0_01218.1_g00002.1, Rsa1.0_01237.1_g00003.1, Rsa1.0_01270.1_g00004.1, Rsa1.0_01276.1_g00008.1, Rsa1.0_01294.1_g00011.1, Rsa1.0_01307.1_g00008.1, Rsa1.0_01326.1_g00010.1, Rsa1.0_01335.1_g00002.1, Rsa1.0_01350.1_g00001.1, Rsa1.0_01358.1_g00006.1, Rsa1.0_01386.1_g00002.1, Rsa1.0_01387.1_g00009.1, Rsa1.0_01387.1_g00010.1, Rsa1.0_01400.1_g00007.1, Rsa1.0_01412.1_g00005.1, Rsa1.0_01420.1_g00002.1, Rsa1.0_01424.1_g00002.1, Rsa1.0_01476.1_g00012.1, Rsa1.0_01480.1_g00006.1, Rsa1.0_01494.1_g00001.1, Rsa1.0_01526.1_g00010.1, Rsa1.0_01540.1_g00012.1, Rsa1.0_01545.1_g00008.1, Rsa1.0_01546.1_g00005.1, Rsa1.0_01570.1_g00005.1,
Rsa1.0_01578.1_g00007.1, Rsa1.0_01578.1_g00008.1, Rsa1.0_01585.1_g00005.1, Rsa1.0_01589.1_g00002.1, Rsa1.0_01590.1_g00002.1, Rsa1.0_01610.1_g00002.1, Rsa1.0_01625.1_g00006.1, Rsa1.0_01629.1_g00003.1, Rsa1.0_01634.1_g00012.1, Rsa1.0_01639.1_g00004.1, Rsa1.0_01650.1_g00010.1, Rsa1.0_01656.1_g00008.1, Rsa1.0_01668.1_g00008.1, Rsa1.0_01717.1_g00007.1, Rsa1.0_01730.1_g00008.1, Rsa1.0_01735.1_g00002.1, Rsa1.0_01735.1_g00006.1, Rsa1.0_01753.1_g00009.1, Rsa1.0_01766.1_g00003.1, Rsa1.0_01768.1_g00006.1, Rsa1.0_01768.1_g00008.1, Rsa1.0_01771.1_g00001.1, Rsa1.0_01779.1_g00004.1, Rsa1.0_01789.1_g00007.1, Rsa1.0_01803.1_g00012.1,
Rsa1.0_01836.1_g00008.1, Rsa1.0_01845.1_g00007.1, Rsa1.0_01865.1_g00004.1, Rsa1.0_01866.1_g00006.1, Rsa1.0_01873.1_g00001.1, Rsa1.0_01878.1_g00005.1, Rsa1.0_01879.1_g00001.1, Rsa1.0_01881.1_g00005.1, Rsa1.0_01883.1_g00002.1, Rsa1.0_01894.1_g00003.1, Rsa1.0_01896.1_g00011.1, Rsa1.0_01899.1_g00003.1, Rsa1.0_01899.1_g00006.1, Rsa1.0_01905.1_g00003.1, Rsa1.0_01924.1_g00001.1, Rsa1.0_01933.1_g00001.1, Rsa1.0_01941.1_g00003.1, Rsa1.0_01951.1_g00005.1, Rsa1.0_01951.1_g00006.1, Rsa1.0_01960.1_g00007.1, Rsa1.0_01975.1_g00011.1, Rsa1.0_01983.1_g00008.1, Rsa1.0_01984.1_g00006.1, Rsa1.0_01996.1_g00001.1, Rsa1.0_01996.1_g00002.1,
Rsa1.0_01996.1_g00003.1, Rsa1.0_02008.1_g00006.1, Rsa1.0_02026.1_g00006.1, Rsa1.0_02046.1_g00009.1, Rsa1.0_02068.1_g00011.1, Rsa1.0_02070.1_g00006.1, Rsa1.0_02083.1_g00005.1, Rsa1.0_02099.1_g00001.1, Rsa1.0_02109.1_g00005.1, Rsa1.0_02139.1_g00003.1, Rsa1.0_02140.1_g00002.1, Rsa1.0_02150.1_g00004.1, Rsa1.0_02161.1_g00009.1, Rsa1.0_02168.1_g00003.1, Rsa1.0_02173.1_g00001.1, Rsa1.0_02197.1_g00001.1, Rsa1.0_02197.1_g00002.1, Rsa1.0_02202.1_g00003.1, Rsa1.0_02204.1_g00005.1, Rsa1.0_02204.1_g00008.1, Rsa1.0_02226.1_g00005.1, Rsa1.0_02235.1_g00007.1, Rsa1.0_02236.1_g00004.1, Rsa1.0_02236.1_g00005.1, Rsa1.0_02239.1_g00007.1,
Rsa1.0_02253.1_g00008.1, Rsa1.0_02273.1_g00005.1, Rsa1.0_02319.1_g00006.1, Rsa1.0_02322.1_g00003.1, Rsa1.0_02329.1_g00003.1, Rsa1.0_02349.1_g00008.1, Rsa1.0_02401.1_g00003.1, Rsa1.0_02429.1_g00005.1, Rsa1.0_02466.1_g00007.1, Rsa1.0_02493.1_g00005.1, Rsa1.0_02494.1_g00001.1, Rsa1.0_02506.1_g00002.1, Rsa1.0_02532.1_g00009.1, Rsa1.0_02552.1_g00004.1, Rsa1.0_02557.1_g00001.1, Rsa1.0_02580.1_g00005.1, Rsa1.0_02584.1_g00004.1, Rsa1.0_02589.1_g00002.1, Rsa1.0_02606.1_g00002.1, Rsa1.0_02628.1_g00004.1, Rsa1.0_02642.1_g00004.1, Rsa1.0_02655.1_g00005.1, Rsa1.0_02680.1_g00002.1, Rsa1.0_02688.1_g00002.1, Rsa1.0_02720.1_g00006.1,
Rsa1.0_02733.1_g00005.1, Rsa1.0_02750.1_g00004.1, Rsa1.0_02754.1_g00003.1, Rsa1.0_02774.1_g00007.1, Rsa1.0_02834.1_g00003.1, Rsa1.0_02834.1_g00004.1, Rsa1.0_02852.1_g00001.1, Rsa1.0_02853.1_g00007.1, Rsa1.0_02867.1_g00005.1, Rsa1.0_02873.1_g00002.1, Rsa1.0_02881.1_g00001.1, Rsa1.0_02888.1_g00001.1, Rsa1.0_02888.1_g00002.1, Rsa1.0_02928.1_g00002.1, Rsa1.0_02928.1_g00003.1, Rsa1.0_02991.1_g00008.1, Rsa1.0_02991.1_g00009.1, Rsa1.0_03008.1_g00003.1, Rsa1.0_03008.1_g00004.1, Rsa1.0_03089.1_g00004.1, Rsa1.0_03100.1_g00001.1, Rsa1.0_03168.1_g00005.1, Rsa1.0_03224.1_g00002.1, Rsa1.0_03224.1_g00005.1, Rsa1.0_03257.1_g00002.1,
Rsa1.0_03264.1_g00008.1, Rsa1.0_03282.1_g00005.1, Rsa1.0_03319.1_g00002.1, Rsa1.0_03329.1_g00002.1, Rsa1.0_03375.1_g00002.1, Rsa1.0_03376.1_g00001.1, Rsa1.0_03387.1_g00004.1, Rsa1.0_03418.1_g00004.1, Rsa1.0_03448.1_g00004.1, Rsa1.0_03448.1_g00005.1, Rsa1.0_03448.1_g00006.1, Rsa1.0_03506.1_g00001.1, Rsa1.0_03521.1_g00005.1, Rsa1.0_03521.1_g00006.1, Rsa1.0_03738.1_g00003.1, Rsa1.0_03839.1_g00001.1, Rsa1.0_03878.1_g00006.1, Rsa1.0_03885.1_g00003.1, Rsa1.0_03940.1_g00003.1, Rsa1.0_03955.1_g00003.1, Rsa1.0_03955.1_g00004.1, Rsa1.0_04026.1_g00004.1, Rsa1.0_04063.1_g00002.1, Rsa1.0_04098.1_g00002.1, Rsa1.0_04111.1_g00004.1,
Rsa1.0_04116.1_g00001.1, Rsa1.0_04138.1_g00003.1, Rsa1.0_04141.1_g00003.1, Rsa1.0_04159.1_g00003.1, Rsa1.0_04219.1_g00001.1, Rsa1.0_04250.1_g00005.1, Rsa1.0_04260.1_g00002.1, Rsa1.0_04288.1_g00003.1, Rsa1.0_04288.1_g00005.1, Rsa1.0_04371.1_g00001.1, Rsa1.0_04405.1_g00002.1, Rsa1.0_04405.1_g00003.1, Rsa1.0_04472.1_g00002.1, Rsa1.0_04482.1_g00003.1, Rsa1.0_04511.1_g00003.1, Rsa1.0_04741.1_g00001.1, Rsa1.0_04855.1_g00001.1, Rsa1.0_04954.1_g00001.1, Rsa1.0_04955.1_g00002.1, Rsa1.0_04956.1_g00001.1, Rsa1.0_04986.1_g00002.1, Rsa1.0_04999.1_g00001.1, Rsa1.0_05026.1_g00002.1, Rsa1.0_05122.1_g00005.1, Rsa1.0_05127.1_g00004.1,
Rsa1.0_05342.1_g00001.1, Rsa1.0_05396.1_g00002.1, Rsa1.0_05399.1_g00001.1, Rsa1.0_05428.1_g00001.1, Rsa1.0_05506.1_g00002.1, Rsa1.0_05542.1_g00004.1, Rsa1.0_05586.1_g00001.1, Rsa1.0_05729.1_g00001.1, Rsa1.0_05812.1_g00004.1, Rsa1.0_05839.1_g00002.1, Rsa1.0_05881.1_g00001.1, Rsa1.0_05897.1_g00001.1, Rsa1.0_05943.1_g00002.1, Rsa1.0_05999.1_g00001.1, Rsa1.0_06065.1_g00001.1, Rsa1.0_06158.1_g00003.1, Rsa1.0_06333.1_g00001.1, Rsa1.0_06343.1_g00002.1, Rsa1.0_06492.1_g00003.1, Rsa1.0_06543.1_g00001.1, Rsa1.0_06561.1_g00002.1, Rsa1.0_06793.1_g00003.1, Rsa1.0_06848.1_g00001.1, Rsa1.0_06873.1_g00001.1

Regulon: Rsa1.0_00015.1_g00034.1 targets
